Organism: Avicennia marina
Source: MapMan bin assignment (PLAZA 5.0)

Genes assigned to this bin (49):
MSTRG.10475 MSTRG.1141 MSTRG.11440 MSTRG.11447 MSTRG.12011 MSTRG.13081 MSTRG.13197 MSTRG.13430 MSTRG.14053 MSTRG.14310 MSTRG.14406 MSTRG.14561 MSTRG.14618 MSTRG.14703 MSTRG.14748 MSTRG.16187 MSTRG.16361 MSTRG.1681 MSTRG.17545 MSTRG.19229 MSTRG.19406 MSTRG.19966 MSTRG.21541 MSTRG.21766 MSTRG.21947
MSTRG.22179 MSTRG.23122 MSTRG.2333 MSTRG.24043 MSTRG.24426 MSTRG.24822 MSTRG.25279 MSTRG.25313 MSTRG.26231 MSTRG.26317 MSTRG.26512 MSTRG.27628 MSTRG.3141 MSTRG.3287 MSTRG.3857 MSTRG.4049 MSTRG.4569 MSTRG.5090 MSTRG.5509 MSTRG.5968 MSTRG.6765 MSTRG.7413 MSTRG.9294 MSTRG.9964

MapMan bin: Protein modification > phosphorylation > TKL protein kinase superfamily > protein kinase (MAP3K-RAF)
Identifier: 18.4.1.30
Parent bin: Protein modification > phosphorylation > TKL protein kinase superfamily
